One subsystem of EMBL GEMs Microbacterium sediminis YLB 01, a genome-scale metabolic model of Microbacterium sediminis YLB 01: 106 reactions and 37 genes.
The model file names no subsystems; reactions are grouped by the subsystem or pathway that their identifiers have in BiGG, VMH, KEGG or MetaCyc, so a group may be only a fragment of its pathway.

- Acetoacetyl-ACP + H+ + NADPH <-> (3R)-3-Hydroxyacyl-[acyl-carrier protein] + NADP+ in the cytosol. 3-oxoacyl-[acyl-carrier-protein] reductase (n-C4:0) (EC 1.1.1.100), encoded by WP_067024806.1 or WP_067025859.1 or WP_067026590.1 or WP_067026749.1 or WP_067026903.1 or WP_067028227.1.
- (3R)-3-Hydroxyacyl-[acyl-carrier protein] -> But-2-enoyl-[acyl-carrier protein] + H2O in the cytosol. 3-hydroxyacyl-[acyl-carrier-protein] dehydratase (n-C4:0) (EC 4.2.1.58), no gene assigned.
- But-2-enoyl-[acyl-carrier protein] + H+ + NADPH -> Butyryl-ACP (n-C4:0ACP) + NADP+ in the cytosol. Enoyl-[acyl-carrier-protein] reductase (NADPH) (n-C4:0) (EC 2.3.1.86), no gene assigned.
- Butyryl-ACP (n-C4:0ACP) + H+ + Malonyl-[acyl-carrier protein] -> 3-Oxohexanoyl-[acyl-carrier protein] + Acyl carrier protein + CO2 in the cytosol. 3-oxoacyl-[acyl-carrier-protein] synthase (n-C6:0) (EC 2.3.1.86), encoded by WP_067023403.1.
- 3-Oxohexanoyl-[acyl-carrier protein] + H+ + NADPH <-> (R)-3-Hydroxyhexanoyl-[acyl-carrier protein] + NADP+ in the cytosol. 3-oxoacyl-[acyl-carrier-protein] reductase (n-C6:0) (EC 2.3.1.86), encoded by WP_067024806.1 or WP_067025859.1 or WP_067026590.1 or WP_067026749.1 or WP_067026903.1 or WP_067028227.1.
- (R)-3-Hydroxyhexanoyl-[acyl-carrier protein] -> H2O + Trans-Hex-2-enoyl-[acyl-carrier protein] in the cytosol. 3-hydroxyacyl-[acyl-carrier-protein] dehydratase (n-C6:0) (EC 4.2.1.59), no gene assigned.
- H+ + NADH + Trans-Hex-2-enoyl-[acyl-carrier protein] -> Hexanoyl-ACP (n-C6:0ACP) + NAD+ in the cytosol. Enoyl-[acyl-carrier-protein] reductase (NADH) (n-C6:0) (EC 2.3.1.-), no gene assigned.
- H+ + Hexanoyl-ACP (n-C6:0ACP) + Malonyl-[acyl-carrier protein] -> 3-Oxooctanoyl-[acyl-carrier protein] + Acyl carrier protein + CO2 in the cytosol. 3-oxoacyl-[acyl-carrier-protein] synthase (n-C8:0) (EC 2.3.1.86), encoded by WP_067023403.1.
- 3-Oxooctanoyl-[acyl-carrier protein] + H+ + NADPH <-> (R)-3-Hydroxyoctanoyl-[acyl-carrier protein] + NADP+ in the cytosol. 3-oxoacyl-[acyl-carrier-protein] reductase (n-C8:0) (EC 2.3.1.86), encoded by WP_067024806.1 or WP_067025859.1 or WP_067026590.1 or WP_067026749.1 or WP_067026903.1 or WP_067028227.1.
- Acyl carrier protein + ATP + Tetradecanoate (n-C14:0) -> AMP + Myristoyl-ACP (n-C14:0ACP) + Diphosphate in the cytosol. Acyl-[acyl-carrier-protein] synthetase (n-C14:0) (EC 6.2.1.20), no gene assigned.
- H+ + Malonyl-[acyl-carrier protein] + Myristoyl-ACP (n-C14:0ACP) -> 3-Oxohexadecanoyl-[acyl-carrier protein] + Acyl carrier protein + CO2 in the cytosol. 3-oxoacyl-[acyl-carrier-protein] synthase (n-C16:0) (EC 2.3.1.86), encoded by WP_067023403.1.
- 3-Oxohexadecanoyl-[acyl-carrier protein] + H+ + NADPH <-> R-3-hydroxypalmitoyl-[acyl-carrier protein] + NADP+ in the cytosol. 3-oxoacyl-[acyl-carrier-protein] reductase (n-C16:0) (EC 2.3.1.86), encoded by WP_067024806.1 or WP_067025859.1 or WP_067026590.1 or WP_067026749.1 or WP_067026903.1 or WP_067028227.1.
- R-3-hydroxypalmitoyl-[acyl-carrier protein] -> H2O + Trans-Hexadec-2-enoyl-[acyl-carrier protein] in the cytosol. 3-hydroxyacyl-[acyl-carrier-protein] dehydratase (n-C16:0) (EC 4.2.1.59), no gene assigned.
- H+ + NADH + Trans-Hexadec-2-enoyl-[acyl-carrier protein] -> NAD+ + Palmitoyl-ACP (n-C16:0ACP) in the cytosol. Enoyl-[acyl-carrier-protein] reductase (NADH) (n-C16:0) (EC 1.3.1.9), no gene assigned.
- H+ + Malonyl-[acyl-carrier protein] + Palmitoyl-ACP (n-C16:0ACP) -> 3-Oxooctadecanoyl-[acyl-carrier protein] + Acyl carrier protein + CO2 in the cytosol. 3-oxoacyl-[acyl-carrier-protein] synthase (n-C18:0) (EC 2.3.1.41), encoded by WP_067023403.1.
- 3-Oxooctadecanoyl-[acyl-carrier protein] + H+ + NADPH <-> (R)-3-Hydroxyoctadecanoyl-[acyl-carrier protein] + NADP+ in the cytosol. 3-oxoacyl-[acyl-carrier-protein] reductase (n-C18:0) (EC 1.1.1.100), encoded by WP_067024806.1 or WP_067025859.1 or WP_067026590.1 or WP_067026749.1 or WP_067026903.1 or WP_067028227.1.
- (R)-3-Hydroxyoctadecanoyl-[acyl-carrier protein] -> H2O + Trans-octadec-2-enoyl-[acyl-carrier protein] in the cytosol. 3-hydroxyacyl-[acyl-carrier-protein] dehydratase (n-C18:0) (EC 4.2.1.61), no gene assigned.
- H+ + NADH + Trans-octadec-2-enoyl-[acyl-carrier protein] -> NAD+ + Octadecanoyl-ACP (n-C18:0ACP) in the cytosol. Enoyl-[acyl-carrier-protein] reductase (NADH) (n-C18:0) (EC 1.3.1.9), no gene assigned.
- Acyl carrier protein + ATP + Tetradecenoate (n-C14:1) -> AMP + Diphosphate + Cis-tetradec-7-enoyl-[acyl-carrier protein] (n-C14:1) in the cytosol. Acyl-[acyl-carrier-protein] synthetase  (n-C14:1) (EC 6.2.1.20), no gene assigned.
- H+ + Malonyl-[acyl-carrier protein] + Cis-tetradec-7-enoyl-[acyl-carrier protein] (n-C14:1) -> 3-oxo-cis-palm-9-eoyl-[acyl-carrier protein] + Acyl carrier protein + CO2 in the cytosol. 3-oxoacyl-[acyl-carrier-protein] synthase (n-C16:1) (EC 2.3.1.41), encoded by WP_067023403.1.
- 3-oxo-cis-palm-9-eoyl-[acyl-carrier protein] + H+ + NADPH -> (R)-3-hydroxy-cis-palm-9-eoyl-[acyl-carrier protein] + NADP+ in the cytosol. 3-oxoacyl-[acyl-carrier-protein] reductase (n-C16:1) (EC 1.1.1.100), encoded by WP_067024806.1 or WP_067025859.1 or WP_067026590.1 or WP_067026749.1 or WP_067026903.1 or WP_067028227.1.
- (R)-3-hydroxy-cis-palm-9-eoyl-[acyl-carrier protein] -> H2O + Trans-3-cis-9-palmitoleoyl-[acyl-carrier protein] in the cytosol. 3-hydroxyacyl-[acyl-carrier-protein] dehydratase (n-C16:1) (EC 4.2.1.61), no gene assigned.
- H+ + NADH + Trans-3-cis-9-palmitoleoyl-[acyl-carrier protein] -> Cis-hexadec-9-enoyl-[acyl-carrier protein] (n-C16:1) + NAD+ in the cytosol. Enoyl-[acyl-carrier-protein] reductase (NADH) (n-C16:1) (EC 1.3.1.9), no gene assigned.
- H+ + Cis-hexadec-9-enoyl-[acyl-carrier protein] (n-C16:1) + Malonyl-[acyl-carrier protein] -> 3-oxo-cis-vacc-11-enoyl-[acyl-carrier protein] + Acyl carrier protein + CO2 in the cytosol. 3-oxoacyl-[acyl-carrier-protein] synthase (n-C18:1) (EC 2.3.1.179), encoded by WP_067023403.1.
- 3-oxo-cis-vacc-11-enoyl-[acyl-carrier protein] + H+ + NADPH -> (R)-3-hydroxy-cis-vacc-11-enoyl-[acyl-carrier protein] + NADP+ in the cytosol. 3-oxoacyl-[acyl-carrier-protein] reductase (n-C18:1) (EC 1.1.1.100), encoded by WP_067024806.1 or WP_067025859.1 or WP_067026590.1 or WP_067026749.1 or WP_067026903.1 or WP_067028227.1.
- (R)-3-hydroxy-cis-vacc-11-enoyl-[acyl-carrier protein] -> H2O + Trans-3-cis-11-vacceoyl-[acyl-carrier protein] in the cytosol. 3-hydroxyacyl-[acyl-carrier-protein] dehydratase (n-C18:1) (EC 4.2.1.61), no gene assigned.
- H+ + NADH + Trans-3-cis-11-vacceoyl-[acyl-carrier protein] -> NAD+ + Cis-octadec-11-enoyl-[acyl-carrier protein] (n-C18:1) in the cytosol. Enoyl-[acyl-carrier-protein] reductase (NADH) (n-C18:1) (EC 1.3.1.9), no gene assigned.
- Acyl carrier protein + ATP + Hexadecanoate (n-C16:0) -> AMP + Palmitoyl-ACP (n-C16:0ACP) + Diphosphate in the cytosol. Acyl-[acyl-carrier-protein] synthetase  (n-C16:0) (EC 6.2.1.20), no gene assigned.
- Acyl carrier protein + ATP + Octadecanoate (n-C18:0) -> AMP + Octadecanoyl-ACP (n-C18:0ACP) + Diphosphate in the cytosol. Acyl-[acyl-carrier-protein] synthetase  (n-C18:0) (EC 6.2.1.20), no gene assigned.
- Acyl carrier protein + ATP + Dodecanoate (n-C12:0) -> AMP + Dodecanoyl-ACP (n-C12:0ACP) + Diphosphate in the cytosol. Acyl-[acyl-carrier-protein] synthetase  (n-C12:0) (EC 6.2.1.), no gene assigned.
- Dodecanoyl-ACP (n-C12:0ACP) + H+ + Malonyl-[acyl-carrier protein] -> 3-Oxotetradecanoyl-[acyl-carrier protein] + Acyl carrier protein + CO2 in the cytosol. 3-oxoacyl-[acyl-carrier-protein] synthase (n-C14:0) (EC 2.3.1.86), encoded by WP_067023403.1.
- 3-Oxotetradecanoyl-[acyl-carrier protein] + H+ + NADPH <-> (R)-3-Hydroxytetradecanoyl-[acyl-carrier protein] + NADP+ in the cytosol. 3-oxoacyl-[acyl-carrier-protein] reductase (n-C14:0) (EC 2.3.1.86), encoded by WP_067024806.1 or WP_067025859.1 or WP_067026590.1 or WP_067026749.1 or WP_067026903.1 or WP_067028227.1.
- Acyl carrier protein + ATP + Decanoate (n-C10:0) -> AMP + Decanoyl-ACP (n-C10:0ACP) + Diphosphate in the cytosol. Acyl-[acyl-carrier-protein] synthetase  (n-C10:0) (EC 6.2.1.20), no gene assigned.
- Decanoyl-ACP (n-C10:0ACP) + H+ + Malonyl-[acyl-carrier protein] -> 3-Oxododecanoyl-[acyl-carrier protein] + Acyl carrier protein + CO2 in the cytosol. 3-oxoacyl-[acyl-carrier-protein] synthase (n-C12:0) (EC 2.3.1.86), encoded by WP_067023403.1.
- 3-Oxododecanoyl-[acyl-carrier protein] + H+ + NADPH <-> (R)-3-Hydroxydodecanoyl-[acyl-carrier protein] + NADP+ in the cytosol. 3-oxoacyl-[acyl-carrier-protein] reductase (n-C12:0) (EC 2.3.1.86), encoded by WP_067024806.1 or WP_067025859.1 or WP_067026590.1 or WP_067026749.1 or WP_067026903.1 or WP_067028227.1.
- Acyl carrier protein + ATP + Octanoate (n-C8:0) -> AMP + Octanoyl-ACP (n-C8:0ACP) + Diphosphate in the cytosol. Acyl-[acyl-carrier-protein] synthetase  (n-C8:0) (EC 6.2.1.), no gene assigned.
- H+ + Malonyl-[acyl-carrier protein] + Octanoyl-ACP (n-C8:0ACP) -> 3-Oxodecanoyl-[acyl-carrier protein] + Acyl carrier protein + CO2 in the cytosol. 3-oxoacyl-[acyl-carrier-protein] synthase (n-C10:0) (EC 2.3.1.86), encoded by WP_067023403.1.
- 3-Oxodecanoyl-[acyl-carrier protein] + H+ + NADPH <-> (R)-3-Hydroxydecanoyl-[acyl-carrier protein] + NADP+ in the cytosol. 3-oxoacyl-[acyl-carrier-protein] reductase (n-C10:0) (EC 2.3.1.86), encoded by WP_067024806.1 or WP_067025859.1 or WP_067026590.1 or WP_067026749.1 or WP_067026903.1 or WP_067028227.1.
- (R)-3-Hydroxydecanoyl-[acyl-carrier protein] -> H2O + Trans-Dec-2-enoyl-[acyl-carrier protein] in the cytosol. 3-hydroxyacyl-[acyl-carrier-protein] dehydratase (n-C10:0) (EC 4.2.1.59), no gene assigned.
- Trans-Dec-2-enoyl-[acyl-carrier protein] <-> Cis-dec-3-enoyl-[acyl-carrier protein] (n-C10:1) in the cytosol. Trans-2-decenoyl-ACP isomerase, no gene assigned.
- Cis-dec-3-enoyl-[acyl-carrier protein] (n-C10:1) + H+ + Malonyl-[acyl-carrier protein] -> 3-oxo-cis-dodec-5-enoyl-[acyl-carrier protein] + Acyl carrier protein + CO2 in the cytosol. 3-oxoacyl-[acyl-carrier-protein] synthase (n-C12:1) (EC 2.3.1.41), encoded by WP_067023403.1.
- 3-oxo-cis-dodec-5-enoyl-[acyl-carrier protein] + H+ + NADPH -> (R)-3-hydroxy-cis-dodec-5-enoyl-[acyl-carrier protein] + NADP+ in the cytosol. 3-oxoacyl-[acyl-carrier-protein] reductase (n-C12:1) (EC 1.1.1.100), encoded by WP_067024806.1 or WP_067025859.1 or WP_067026590.1 or WP_067026749.1 or WP_067026903.1 or WP_067028227.1.
- (R)-3-hydroxy-cis-dodec-5-enoyl-[acyl-carrier protein] -> H2O + Trans-3-cis-5-dodecenoyl-[acyl-carrier protein] in the cytosol. 3-hydroxyacyl-[acyl-carrier-protein] dehydratase (n-C12:1) (EC 4.2.1.61), no gene assigned.
- H+ + NADH + Trans-3-cis-5-dodecenoyl-[acyl-carrier protein] -> Cis-dodec-5-enoyl-[acyl-carrier protein] (n-C12:1) + NAD+ in the cytosol. Enoyl-[acyl-carrier-protein] reductase (NADH) (n-C12:1) (EC 1.3.1.9), no gene assigned.
- Cis-dodec-5-enoyl-[acyl-carrier protein] (n-C12:1) + H+ + Malonyl-[acyl-carrier protein] -> 3-oxo-cis-myristol-7-eoyl-[acyl-carrier protein] + Acyl carrier protein + CO2 in the cytosol. 3-oxoacyl-[acyl-carrier-protein] synthase (n-C14:1) (EC 2.3.1.41), encoded by WP_067023403.1.
- 3-oxo-cis-myristol-7-eoyl-[acyl-carrier protein] + H+ + NADPH -> (R)-3-hydroxy-cis-myristol-7-eoyl-[acyl-carrier protein] + NADP+ in the cytosol. 3-oxoacyl-[acyl-carrier-protein] reductase (n-C14:1) (EC 1.1.1.100), encoded by WP_067024806.1 or WP_067025859.1 or WP_067026590.1 or WP_067026749.1 or WP_067026903.1 or WP_067028227.1.
- (R)-3-hydroxy-cis-myristol-7-eoyl-[acyl-carrier protein] -> H2O + Trans-3-cis-7-myristoleoyl-[acyl-carrier protein] in the cytosol. 3-hydroxyacyl-[acyl-carrier-protein] dehydratase (n-C14:1) (EC 4.2.1.61), no gene assigned.
- H+ + NADH + Trans-3-cis-7-myristoleoyl-[acyl-carrier protein] -> NAD+ + Cis-tetradec-7-enoyl-[acyl-carrier protein] (n-C14:1) in the cytosol. Enoyl-[acyl-carrier-protein] reductase (NADH) (n-C14:1) (EC 1.3.1.9), no gene assigned.
- 2 D-Alanine + ATP <-> ADP + D-Alanyl-D-alanine + H+ + Phosphate in the cytosol. D-alanine-D-alanine ligase (reversible) (EC 6.3.2.4), encoded by WP_067023908.1.
- D-Alanyl-D-alanine + ATP + UDP-N-acetylmuramoyl-L-alanyl-D-gamma-glutamyl-meso-2,6-diaminopimelate -> ADP + H+ + Phosphate + UDP-N-acetylmuramoyl-L-alanyl-D-glutamyl-meso-2,6-diaminopimeloyl-D-alanyl-D-alanine in the cytosol. UDP-N-acetylmuramoyl-L-alanyl-D-glutamyl-meso-2,6-diaminopimeloyl-D-alanyl-D-alanine synthetase (EC 6.3.2.10), encoded by WP_067027413.1.
- Undecaprenyl phosphate + UDP-N-acetylmuramoyl-L-alanyl-D-glutamyl-meso-2,6-diaminopimeloyl-D-alanyl-D-alanine -> Undecaprenyl-diphospho-N-acetylmuramoyl-L-alanyl-D-glutamyl-meso-2,6-diaminopimeloyl-D-alanyl-D-alanine + UMP in the cytosol. Phospho-N-acetylmuramoyl-pentapeptide-transferase (meso-2,6-diaminopimelate) (EC 2.7.8.13), encoded by WP_067027293.1.
- UDP-N-acetyl-D-glucosamine + Undecaprenyl-diphospho-N-acetylmuramoyl-L-alanyl-D-glutamyl-meso-2,6-diaminopimeloyl-D-alanyl-D-alanine -> H+ + Undecaprenyl-diphospho-N-acetylmuramoyl-(N-acetylglucosamine)-L-ala-D-glu-meso-2,6-diaminopimeloyl-D-ala-D-ala + UDP in the cytosol. UDP-N-acetylglucosamine-N-acetylmuramyl-(pentapeptide)pyrophosphoryl-undecaprenol N-acetylglucosamine transferase (EC 2.4.1.227), encoded by WP_067027287.1.
- ATP [cytosol] + CoA [cytosol] + Decanoate (n-C10:0) [periplasm] + H+ [periplasm] -> AMP [cytosol] + Decanoyl-CoA (n-C10:0CoA) [cytosol] + H+ [cytosol] + Diphosphate [cytosol]. Fatty-acid-CoA ligase (decanoate transport via vectoral Co-A coupling), encoded by WP_067022968.1 or WP_067027316.1 or WP_067027672.1 or WP_083990959.1.
- Decanoyl-CoA (n-C10:0CoA) + H2O -> CoA + Decanoate (n-C10:0) + H+ in the cytosol. Fatty-acid-CoA thioesterase (decanoate) (EC 3.1.2.2), encoded by WP_067023024.1.
- ATP [cytosol] + CoA [cytosol] + Dodecanoate (n-C12:0) [periplasm] + H+ [periplasm] -> AMP [cytosol] + Dodecanoyl-CoA (n-C12:0CoA) [cytosol] + H+ [cytosol] + Diphosphate [cytosol]. Fatty-acid-CoA ligase (dodecanoate transport via vectoral Co-A coupling), encoded by WP_067022968.1 or WP_067027316.1 or WP_067027672.1 or WP_083990959.1.
- Dodecanoyl-CoA (n-C12:0CoA) + H2O -> CoA + Dodecanoate (n-C12:0) + H+ in the cytosol. Fatty-acid-CoA thioesterase (dodecanoate) (EC 3.1.2.2), encoded by WP_067023024.1.
- ATP [cytosol] + CoA [cytosol] + H+ [periplasm] + Tetradecanoate (n-C14:0) [periplasm] -> AMP [cytosol] + H+ [cytosol] + Diphosphate [cytosol] + Tetradecanoyl-CoA (n-C14:0CoA) [cytosol]. Fatty-acid-CoA ligase (tetradecanoate transport via vectoral Co-A coupling), encoded by WP_067022968.1 or WP_067027316.1 or WP_067027672.1 or WP_083990959.1.
- H2O + Tetradecanoyl-CoA (n-C14:0CoA) -> CoA + H+ + Tetradecanoate (n-C14:0) in the cytosol. Fatty-acid-CoA thioesterase (tetradecanoate) (EC 3.1.2.2), encoded by WP_067023024.1.
- ATP [cytosol] + CoA [cytosol] + H+ [periplasm] + Tetradecenoate (n-C14:1) [periplasm] -> AMP [cytosol] + H+ [cytosol] + Diphosphate [cytosol] + Tetradecenoyl-CoA (n-C14:1CoA) [cytosol]. Fatty-acid-CoA ligase (tetradecenoate transport via vectoral Co-A coupling), encoded by WP_067022968.1 or WP_067027316.1 or WP_067027672.1 or WP_083990959.1.
- H2O + Tetradecenoyl-CoA (n-C14:1CoA) -> CoA + H+ + Tetradecenoate (n-C14:1) in the cytosol. Fatty-acid-CoA thioesterase (tetradecenoate), encoded by WP_067023024.1.
- ATP [cytosol] + CoA [cytosol] + H+ [periplasm] + Hexadecanoate (n-C16:0) [periplasm] -> AMP [cytosol] + H+ [cytosol] + Palmitoyl-CoA (n-C16:0CoA) [cytosol] + Diphosphate [cytosol]. Fatty-acid-CoA ligase (hexadecanoate transport via vectoral Co-A coupling), encoded by WP_067022968.1 or WP_067027316.1 or WP_067027672.1 or WP_083990959.1.
- H2O + Palmitoyl-CoA (n-C16:0CoA) -> CoA + H+ + Hexadecanoate (n-C16:0) in the cytosol. Fatty-acid-CoA thioesterase (hexadecanoate) (EC 3.1.2.22), encoded by WP_067023024.1.
- ATP [cytosol] + CoA [cytosol] + H+ [periplasm] + Hexadecenoate (n-C16:1) [periplasm] -> AMP [cytosol] + H+ [cytosol] + Hexadecenoyl-CoA (n-C16:1CoA) [cytosol] + Diphosphate [cytosol]. Fatty-acid-CoA ligase (hexadecenoate transport via vectoral Co-A coupling), encoded by WP_067022968.1 or WP_067027316.1 or WP_067027672.1 or WP_083990959.1.
- H2O + Hexadecenoyl-CoA (n-C16:1CoA) -> CoA + H+ + Hexadecenoate (n-C16:1) in the cytosol. Fatty-acid-CoA thioesterase (hexadecenoate), encoded by WP_067023024.1.
- ATP [cytosol] + CoA [cytosol] + H+ [periplasm] + Octadecanoate (n-C18:0) [periplasm] -> AMP [cytosol] + H+ [cytosol] + Diphosphate [cytosol] + Stearoyl-CoA (n-C18:0CoA) [cytosol]. Fatty-acid-CoA ligase (octadecanoate transport via vectoral Co-A coupling), encoded by WP_067022968.1 or WP_067027316.1 or WP_067027672.1 or WP_083990959.1.
- H2O + Stearoyl-CoA (n-C18:0CoA) -> CoA + H+ + Octadecanoate (n-C18:0) in the cytosol. Fatty-acid-CoA thioesterase (octadecanoate) (EC 3.1.2.2), encoded by WP_067023024.1.
- ATP [cytosol] + CoA [cytosol] + H+ [periplasm] + Octadecenoate (n-C18:1) [periplasm] -> AMP [cytosol] + H+ [cytosol] + Octadecenoyl-CoA (n-C18:1CoA) [cytosol] + Diphosphate [cytosol]. Fatty-acid-CoA ligase (octadecenoate transport via vectoral Co-A coupling), encoded by WP_067022968.1 or WP_067027316.1 or WP_067027672.1 or WP_083990959.1.
- H2O + Octadecenoyl-CoA (n-C18:1CoA) -> CoA + H+ + Octadecenoate (n-C18:1) in the cytosol. Fatty-acid-CoA thioesterase (octadecenoate), encoded by WP_067023024.1.
- ATP [cytosol] + CoA [cytosol] + H+ [periplasm] + Hexanoate (n-C6:0) [periplasm] -> AMP [cytosol] + H+ [cytosol] + Hexanoyl-CoA (n-C6:0CoA) [cytosol] + Diphosphate [cytosol]. Fatty-acid-CoA ligase (hexanoate transport via vectoral Co-A coupling), encoded by WP_067022968.1 or WP_067027316.1 or WP_067027672.1 or WP_083990959.1.
- H2O + Hexanoyl-CoA (n-C6:0CoA) -> CoA + H+ + Hexanoate (n-C6:0) in the cytosol. Fatty-acid-CoA thioesterase (hexanoate), encoded by WP_067023024.1.
- ATP [cytosol] + CoA [cytosol] + H+ [periplasm] + Octanoate (n-C8:0) [periplasm] -> AMP [cytosol] + H+ [cytosol] + Octanoyl-CoA (n-C8:0CoA) [cytosol] + Diphosphate [cytosol]. Fatty-acid-CoA ligase (octanoate transport via vectoral Co-A coupling), encoded by WP_067022968.1 or WP_067027316.1 or WP_067027672.1 or WP_083990959.1.
- H2O + Octanoyl-CoA (n-C8:0CoA) -> CoA + H+ + Octanoate (n-C8:0) in the cytosol. Fatty-acid-CoA thioesterase (octanoate), encoded by WP_067023024.1.
- Acetyl-CoA + D-Glucosamine 1-phosphate -> N-Acetyl-D-glucosamine 1-phosphate + CoA + H+ in the cytosol. Glucosamine-1-phosphate N-acetyltransferase (EC 2.3.1.157), encoded by WP_067028127.1.
- N-Acetyl-D-glucosamine 1-phosphate + H+ + UTP -> Diphosphate + UDP-N-acetyl-D-glucosamine in the cytosol. UDP-N-acetylglucosamine diphosphorylase (EC 2.7.7.23), encoded by WP_067028127.1.
- Phosphoenolpyruvate + UDP-N-acetyl-D-glucosamine -> Phosphate + UDP-N-acetyl-3-O-(1-carboxyvinyl)-D-glucosamine in the cytosol. UDP-N-acetylglucosamine 1-carboxyvinyltransferase (EC 2.5.1.7), encoded by WP_067023934.1.
- H+ + NADPH + UDP-N-acetyl-3-O-(1-carboxyvinyl)-D-glucosamine -> NADP+ + UDP-N-acetylmuramate in the cytosol. UDP-N-acetylenolpyruvoylglucosamine reductase (EC 1.3.1.98), encoded by WP_067027714.1.
- L-Alanine + ATP + UDP-N-acetylmuramate -> ADP + H+ + Phosphate + UDP-N-acetylmuramoyl-L-alanine in the cytosol. UDP-N-acetylmuramoyl-L-alanine synthetase (EC 6.3.2.8), encoded by WP_067027285.1.
- ATP + D-Glutamate + UDP-N-acetylmuramoyl-L-alanine -> ADP + H+ + Phosphate + UDP-N-acetylmuramoyl-L-alanyl-D-glutamate in the cytosol. UDP-N-acetylmuramoyl-L-alanyl-D-glutamate synthetase (EC 6.3.2.9), encoded by WP_067027291.1.
- Meso-2,6-Diaminoheptanedioate + ATP + UDP-N-acetylmuramoyl-L-alanyl-D-glutamate -> ADP + H+ + Phosphate + UDP-N-acetylmuramoyl-L-alanyl-D-gamma-glutamyl-meso-2,6-diaminopimelate in the cytosol. UDP-N-acetylmuramoyl-L-alanyl-D-glutamyl-meso-2,6-diaminopimelate synthetase (EC 6.3.2.13), no gene assigned.
- CTP + D-Glucose 1-phosphate + H+ <-> Diphosphate + CDP-glucose in the cytosol. Alpha-D-glucose cytidylyltransferase (EC 2.7.7.33), no gene assigned.
- CDP-glucose -> H2O + CDP-4-dehydro-6-deoxy-D-glucose in the cytosol. CDP glucose 4 6 dehydratase (EC 4.2.1.45), no gene assigned.
- H+ + NADH + CDP-4-dehydro-6-deoxy-D-glucose -> H2O + NAD+ + CDP-4-dehydro-3-6-dideoxy-D-glucose in the cytosol. CDP 4 dehydro 6 deoxyglucose reductase, no gene assigned.
- H+ + NADH + CDP-4-dehydro-3-6-dideoxy-D-glucose -> NAD+ + CDP-abequose in the cytosol. CDP abequose synthase, no gene assigned.
- CDP-abequose + Undecaprenyl diphosphate galactose-rhamnose-mannose -> CDP + H+ + Undecaprenyl diphosphate galactose-rhamnose-mannose-abequose in the cytosol. Abequosyl transferase, no gene assigned.
- Acetyl-CoA + Undecaprenyl diphosphate galactose-rhamnose-mannose-abequose -> CoA + Undecaprenyl diphosphate galactose-rhamnose-mannose-abequose-acetyl in the cytosol. O-antigen Acetyl-Transferase, no gene assigned.
- DTTP + D-Glucose 1-phosphate + H+ -> DTDPglucose + Diphosphate in the cytosol. Glucose-1-phosphate thymidylyltransferase (EC 2.7.7.24), encoded by WP_067024820.1 or WP_083990938.1.
- DTDPglucose -> DTDP-4-dehydro-6-deoxy-D-glucose + H2O in the cytosol. DTDPglucose 4,6-dehydratase (EC 4.2.1.46), encoded by WP_067024823.1 or WP_067025326.1 or WP_067026270.1.
- DTDP-4-dehydro-6-deoxy-D-glucose -> DTDP-4-dehydro-6-deoxy-L-mannose in the cytosol. DTDP-4-dehydrorhamnose 3,5-epimerase (EC 5.1.3.13), no gene assigned.
- DTDP-4-dehydro-6-deoxy-L-mannose + H+ + NADPH -> DTDP-L-rhamnose + NADP+ in the cytosol. DTDP-4-dehydrorhamnose reductase (EC 1.1.1.133), encoded by WP_067024826.1.
- DTDP-L-rhamnose + Undecaprenyl diphosphate galactose -> DTDP + H+ + Undecaprenyl diphosphate galactose-rhamnose in the cytosol. Rhamnosyl transferase, no gene assigned.
- GDP-D-mannose + Undecaprenyl diphosphate galactose-rhamnose -> GDP + H+ + Undecaprenyl diphosphate galactose-rhamnose-mannose in the cytosol. Mannosyl transferase, no gene assigned.
- D-Glucose 1-phosphate + H+ + UTP -> Diphosphate + UDPglucose in the cytosol. UTP-glucose-1-phosphate uridylyltransferase (irreversible) (EC 2.7.7.9), encoded by WP_067027433.1.
- H2O + 2 NAD+ + UDPglucose -> 3 H+ + 2 NADH + UDP-D-glucuronate in the cytosol. UDPglucose 6-dehydrogenase (EC 1.1.1.22), encoded by WP_067024770.1.
- D-Fructose 6-phosphate + L-Glutamine -> D-Glucosamine 6-phosphate + L-Glutamate in the cytosol. Glutamine-fructose-6-phosphate transaminase (EC 2.6.1.16), encoded by WP_067024647.1.
- D-Glucosamine 1-phosphate <-> D-Glucosamine 6-phosphate in the cytosol. Phosphoglucosamine mutase (EC 5.4.2.10), encoded by WP_067025099.1.
- D-Glutamate <-> L-Glutamate in the cytosol. Glutamate racemase (EC 5.1.1.3), encoded by WP_067024021.1.
- GDP + H+ + D-Mannose 1-phosphate -> GDP-D-mannose + Phosphate in the cytosol. Mannose-1-phosphate guanylyltransferase (GDP) (EC 2.7.7.22), encoded by WP_067024787.1 or WP_067025658.1.
- GDP-D-mannose + H2O -> GDP + H+ + D-Mannose in the cytosol. GDP-mannose mannosyl hydrolase, no gene assigned.
- H2O + 1D-myo-Inositol 1-phosphate -> Myo-Inositol + Phosphate in the cytosol. Myo-inositol 1-phosphatase (EC 3.1.3.25), encoded by WP_067027695.1.
- 2 Undecaprenyl-diphospho-N-acetylmuramoyl-(N-acetylglucosamine)-L-ala-D-glu-meso-2,6-diaminopimeloyl-D-ala-D-ala -> 2 H+ + Two linked disacharide pentapeptide murein units (uncrosslinked, middle of chain) + 2 Undecaprenyl diphosphate in the extracellular space. Murein polymerizing transglycosylase, encoded by WP_067026324.1.
- Two linked disacharide pentapeptide murein units (uncrosslinked, middle of chain) -> D-Alanine + Two disacharide linked murein units, pentapeptide crosslinked tetrapeptide (A2pm->D-ala) (middle of chain) in the extracellular space. Murein crosslinking transpeptidase 1A:(A2pm->D-ala) (periplasm), encoded by WP_067026324.1.
- Two linked disacharide pentapeptide murein units (uncrosslinked, middle of chain) -> D-Alanyl-D-alanine + Two disacharide linked murein units, pentapeptide corsslinked tripeptide (A2pm->A2pm) (middle of chain) in the extracellular space. Murein crosslinking transpeptidase 1B:(A2pm->A2pm) (periplasm), encoded by WP_067026324.1.
- Two linked disacharide pentapeptide murein units (uncrosslinked, middle of chain) + Undecaprenyl-diphospho-N-acetylmuramoyl-(N-acetylglucosamine)-L-ala-D-glu-meso-2,6-diaminopimeloyl-D-ala-D-ala -> H+ + Three linked disacharide pentapeptide murein units (uncrosslinked, middle of chain) + Undecaprenyl diphosphate in the extracellular space. Murein polymerizing transglycosylase 2 (three linked units), encoded by WP_067026324.1.
- Three linked disacharide pentapeptide murein units (uncrosslinked, middle of chain) -> 2 D-Alanine + Three disacharide linked murein units (pentapeptide crosslinked tetrapeptide (A2pm->D-ala) tetrapeptide corsslinked tetrapeptide (A2pm->D-ala)) (middle of chain) in the extracellular space. Murein crosslinking transpeptidase 1A:(A2pm->D-ala) (periplasm), encoded by WP_067026324.1.
- H2O + Undecaprenyl diphosphate -> H+ + Phosphate + Undecaprenyl phosphate in the cytosol. Undecaprenyl-diphosphatase, encoded by WP_067027382.1.
- 2 H+ + Undecaprenyl phosphate + UDPgalactose -> UMP + Undecaprenyl diphosphate galactose in the cytosol. Undecaprenol-phosphate galactosephosphotransferase, no gene assigned.

Subsystem: Cell Envelope Biosynthesis